Organism: Arabidopsis lyrata
Source: AlyrataCyc enzyme list, placed on PMN pathways by enzyme name (computationally predicted pathway/genome database)

Steps:
1. (3S)-2,3-epoxy-2,3-dihydrosqualene => cycloartenol (EC 5.4.99.8)
   enzyme: cycloartenol synthase, encoded by AL3G44070

Genes (1): AL3G44070

The pathway described above is: cycloartenol biosynthesis

Identifier: PWY-8028
Pathway class: Sterol Biosynthesis; Triterpenoid Biosynthesis
Linked pathways: cycloartenol -> ergosterol biosynthesis II; (3S)-2,3-epoxy-2,3-dihydrosqualene -> epoxysqualene biosynthesis
Evidence in the reference record: experimental
References: PMID 18154734

Summary (from the reference record of this pathway):
Oxidosqualene cyclases (OSCs) are among the most conserved sterol bosynthetic enzymes at the sequence level, and homologues have been detected in all species capable of sterol synthesis. There are two main types of sterols-producing OSCs based on the end product of the cyclization: EC 5.4.99.7, lanosterol synthase, which is found in animals, fungi, choanozoa, trypanosomatids, dinoflagellates, and some bacteria such as Methylococcus capsulatus; and EC 5.4.99.8, cycloartenol synthase, which is found in higher plants, red and green algae, amoebozoa, diatoms, euglenids, heterolobosea and some bacteria such as Stigmatella aurantiaca (see cycloartenol biosynthesis) [PMID 12519197, 24596261]. A rare third type is EC 5.4.99.47, parkeol synthase [PMID 21526825]. The reaction catalyzed by OSCs is remarkably complex [PMID 16754609]. The key steps in the cyclization include: 1. Positioning of squalene 2,3-epoxide in a prefolded configuration within the active site. 2. Protonation of the epoxide group by a catalytic acid. 3. Ring formation, during which cation intermediates are stabilized by cation–π interactions with aromatic residues of the active site, followed by migration of the cation out to C20. 4. Skeletal rearrangement via hydride- and methyl-shifts (largely spontaneous) as the proton migrates back to a region of high π-electron density around the B/C rings. 5. Deprotonation by basic residues to quench the final protosteryl cation; the position of the deprotonation determines the OSC product (lanosterol versus cycloartenol). It has been proposed that the ancestral sterol biosynthesis pathway produced cycloartenol as a final product, and that the evolution of the pathway beyond cycloartenol took place only as a result of the rising concentrations of oxygen in the atmosphere following the onset of photosynthesis [PMID 9383366].
